Organism: Mus musculus

Inferred computationally, by protein orthology, from the curated human pathway; names of forms and residue numbers follow that pathway's proteins.

Steps (the source gives no order):

1. CRHBP binds CRH
Equation: CRH + CRHBP → CRHBP:CRH
Location: extracellular region
Where:
  CRHBP:CRH = complex of CRH, CRHBP
Evidence (PubMed): 8557170, 8198617

2. CRHR2-2 binds CRH,UCN,UCN2,UCN3
Equation: CRHR2-1 [plasma membrane] + CRH,UCN,UCN2,UCN3 [extracellular region] → CRHR2-2:CRH,UCN,UCN2,UCN3 [plasma membrane]
Where:
  CRH,UCN,UCN2,UCN3 = any of UCN(83-122), CRH, UCN2, UCN3
  CRHR2-2:CRH,UCN,UCN2,UCN3 = complex of CRHR2-1, CRH,UCN,UCN2,UCN3
Evidence (PubMed): 20966082

3. EGF-TM7 receptors bind chondroitin sulphate
Equation: CHS [extracellular region] + EGF-7TMs [plasma membrane] → EGF-7TMs:CHS [plasma membrane]
Where:
  CHS = chondroitin sulfate
  EGF-7TMs = any of Adgre5, ADGRE1
  EGF-7TMs:CHS = complex of CHS, EGF-7TMs
Evidence (PubMed): 15498814, 14647991, 12829604

4. Parathyroid hormone receptor can bind parathyroid hormone
Equation: PTH1R,PTH2R ligands [extracellular region] + PTH1R,PTH2R [plasma membrane] → PTH1R,PTH2R:PTH1R,PTH2R ligands [plasma membrane]
Where:
  PTH1R,PTH2R ligands = any of PTH, PTHLH, PTH2(62-100)
  PTH1R,PTH2R = any of PTH2R, PTH1R
  PTH1R,PTH2R:PTH1R,PTH2R ligands = complex of PTH1R,PTH2R ligands, PTH1R,PTH2R
Evidence (PubMed): 12098667, 6950381, 8770894, 12559132, 8082781, 7797535, 3616618, 8386612, 8397094, 8732687

5. CD97 binds CD55
Equation: CD55 [extracellular region] + Adgre5 [plasma membrane] → CD55:CD97 [plasma membrane]
Where:
  CD55:CD97 = complex of CD55, Adgre5
Evidence (PubMed): 12196118, 11297558, 9064337

6. CRHR1,CRHR2-1 binds CRH,UCN
Equation: CRH,UCN [extracellular region] + CRHR1, CRHR2-1 [plasma membrane] → CRHR1,CRHR2-1:CRH,UCN [plasma membrane]
Where:
  CRH,UCN = any of UCN(83-122), CRH
  CRHR1, CRHR2-1 = any of CRHR1, CRHR2-1
  CRHR1,CRHR2-1:CRH,UCN = complex of CRH,UCN, CRHR1, CRHR2-1
Evidence (PubMed): 20966082, 18801728, 8612563

Genes (sub-pathways included) (62): 10694, 8967, 9208, 9250, Adcyap1, Adcyap1r1, Adgre1, Adgre5, Adm, Adm2, Calca, Calcb, Calcr, Calcrl, Cd55, Crh, Crhbp, Crhr1, Crhr2, Gcg, Gcgr, Ghrh, Ghrhr, Gip, Gipr, Glp1r, Glp2r, Gnas, Gnb1, Gnb2, Gnb3, Gnb4, Gnb5, Gng10, Gng11, Gng12, Gng13, Gng2, Gng3, Gng4, Gng5, Gng7, Gng8, Gngt1, Gngt2, Iapp, Pth, Pth1r, Pth2, Pth2r, Pthlh, Ramp1, Ramp2, Ramp3, Sct, Sctr, Ucn, Ucn2, Ucn3, Vip, Vipr1, Vipr2

Pathway: Class B/2 (Secretin family receptors)
Reactome R-MMU-373080

Part of: GPCR ligand binding
Sub-pathways:
- Calcitonin-like ligand receptors
- Glucagon-type ligand receptors

Evidence (PubMed): 11790261